L-lysine degradation via saccharopine pathway in Alkalicoccobacillus porphyridii

Class: Amino-acid degradation. Proteins placed by automatic annotation (unreviewed entries).

Sub-pathway: glutaryl-CoA from L-lysine
Step 6 of 6: dihydrolipoyllysine-residue succinyltransferase (EC 2.3.1.61). Genes: sucB (FN960_17730, A0A553ZUF8)
  N(6)-[(R)-dihydrolipoyl]-L-lysyl-[protein] + succinyl-CoA = N(6)-[(R)-S(8)-succinyldihydrolipoyl]-L-lysyl-[protein] + CoA [RHEA:15213]
